One subsystem of EMBL GEMs Photorhabdus temperata subsp thracensis DSM 15199, a genome-scale metabolic model of Photorhabdus temperata subsp thracensis DSM 15199: 4 reactions and 5 genes.
The model file names no subsystems; reactions are grouped by the subsystem or pathway that their identifiers have in BiGG, VMH, KEGG or MetaCyc, so a group may be only a fragment of its pathway.

1. Methylglyoxal synthase, EC 4.2.3.3
   Dihydroxyacetone phosphate → Methylglyoxal + Phosphate  (cytosol)
   Genes: none (spontaneous)

2. Aldose reductase (methylglyoxal), EC 1.1.1.-
   H+ + Methylglyoxal + Nicotinamide adenine dinucleotide phosphate - reduced → Acetol + Nicotinamide adenine dinucleotide phosphate  (cytosol)
   Genes: WP_046975356.1 or WP_046976255.1

3. Lactoylglutathione lyase, EC 4.4.1.5
   Reduced glutathione + Methylglyoxal → (R)-S-Lactoylglutathione  (cytosol)
   Genes: WP_046976045.1

4. Hydroxyacylglutathione hydrolase, EC 3.1.2.6
   H2O + (R)-S-Lactoylglutathione → Reduced glutathione + H+ + D-Lactate  (cytosol)
   Genes: WP_046973818.1 or WP_046976597.1

Genes: WP_046975356.1, WP_046976255.1, WP_046973818.1, WP_046976597.1, WP_046976045.1

Subsystem: Methylglyoxal Metabolism